Glycerolipid metabolism in Phaeodactylum tricornutum (strain CCAP 1055/1)
Subsystem of Path2Models BMID000000140419, a genome-scale metabolic model of Phaeodactylum tricornutum (strain CCAP 1055/1). It holds 13 reactions and 15 genes.
The model assigns no subsystems; reactions are grouped by the KEGG pathway of their KEGG reaction, so a group may be only a fragment of its pathway. Arrows are two-way because the pipeline did not curate directions.

reaction | equation | compartment | EC | gene rule | PMID
UDP-sulfoquinovose:diacylglycerol alpha-D-sulfoquinovosyltransferase | UDP + a sulfoquinovosyldiacylglycerol <=> UDP-alpha-D-6-sulfoquinovose + 1,2-diacyl-sn-glycerol | intracellular | - | SQD2 [PHATRDRAFT_50356] | -
UDP-6-sulfo-6-deoxyglucose sulfohydrolase | H2O + UDP-alpha-D-6-sulfoquinovose <=> UDP-D-glucose(2-) + HSO(3)(-) | intracellular | 3.13.1.1 | SQD1 [PHATR_21201] | -
Phospholipid:1,2-diacyl-sn-glycerol O-acyltransferase | H(+) + phospholipid derivative + 1,2-diacyl-sn-glycerol <=> a triacylglycerol + monoacylglycerol phosphate | intracellular | 2.3.1.158 | PHATRDRAFT_8860 | -
triacylglycerol acylhydrolase | H2O + a triacylglycerol <=> H(+) + 1,2-diacyl-sn-glycerol + fatty acid anion | intracellular | 3.1.1.3, 3.1.1.34, 3.1.1.79 | PHATRDRAFT_1971 or PHATRDRAFT_9794 | -
acyl-CoA:1,2-diacyl-sn-glycerol O-acyltransferase | CoA + a triacylglycerol <=> acyl-CoA + 1,2-diacyl-sn-glycerol | intracellular | 2.3.1.20 | PHATRDRAFT_9794 or PHATRDRAFT_1971 | -
UDPgalactose:1,2-diacylglycerol 3-beta-D-galactosyltransferase | H(+) + UDP + 1,2-diacyl-3-beta-D-galactosyl-sn-glycerol <=> 1,2-diacyl-sn-glycerol + UDP-alpha-D-galactose | intracellular | 2.4.1.46 | PHATRDRAFT_14125 | -
1,2-diacyl-sn-glycerol acylhydrolase | H2O + 1,2-diacyl-sn-glycerol <=> H(+) + a monoacylglycerol + fatty acid anion | intracellular | 3.1.1.-, 3.1.1.3, 3.1.1.79 | PHATRDRAFT_1971 | -
ATP:1,2-diacylglycerol 3-phosphotransferase | H(+) + a 1,2-diacylglycerol-3-phosphate + ADP <=> ATP + 1,2-diacyl-sn-glycerol | intracellular | 2.7.1.107 | PHATRDRAFT_14202 | -
1,2-diacyl-sn-glycerol 3-phosphate phosphohydrolase | 1,2-diacyl-sn-glycerol + phosphate <=> a 1,2-diacylglycerol-3-phosphate + H2O | intracellular | 3.1.3.4, 3.1.3.81 | PHATRDRAFT_14202 | -
acyl-CoA:1-acyl-sn-glycerol-3-phosphate 2-O-acyltransferase | a 1,2-diacylglycerol-3-phosphate + CoA <=> 1-acyl-sn-glycerol 3-phosphate + acyl-CoA | intracellular | 2.3.1.51 | PHATRDRAFT_11916 or PHATRDRAFT_1971 or PHATRDRAFT_20460 or PHATRDRAFT_42446 or LPT1 [PHATRDRAFT_43099] | -
acyl-CoA:sn-glycerol-3-phosphate 1-O-acyltransferase | CoA + 1-acyl-sn-glycerol 3-phosphate <=> acyl-CoA + sn-glycerol 3-phosphate(2-) | intracellular | 2.3.1.15 | PHATRDRAFT_50031 or GPT1 [PHATRDRAFT_54709] | -
ATP:glycerone phosphotransferase | H(+) + ADP + glycerone phosphate <=> ATP + glycerone | intracellular | 2.7.1.29 | PHATRDRAFT_42962 | -
Glycerol:NADP+ oxidoreductase | H(+) + D-glyceraldehyde + NADPH <=> NADP(+) + alditol | intracellular | 1.1.1.1, 1.1.1.2, 1.1.1.21, 1.1.1.72 | PHATRDRAFT_41470 | -

Genes: SQD1, PHATRDRAFT_8860, SQD2, PHATRDRAFT_1971, PHATRDRAFT_9794, PHATRDRAFT_14125, PHATRDRAFT_11916, PHATRDRAFT_20460, PHATRDRAFT_42446, LPT1, PHATRDRAFT_50031, GPT1, PHATRDRAFT_42962, PHATRDRAFT_41470, PHATRDRAFT_14202